A KEGG organism pathway
Organism: Metapseudomonas furukawaii (Prokaryotes > Bacteria > other Gammaproteobacteria > Metapseudomonas)
Genes are placed on KEGG's reference pathway by orthology. The organism may not use every step.

## Reaction sequence 1
(1) D-Arginine => 5-Guanidino-2-oxopentanoate. D-Arginine + Acceptor + H2O <=> 5-Guanidino-2-oxopentanoate + Ammonia + Reduced acceptor (R11018, EC 1.4.99.6). Catalysed by D-arginine dehydrogenase: KF707C_10280.
(2) 5-Guanidino-2-oxopentanoate => L-Arginine. 5-Guanidino-2-oxopentanoate + NADH + H+ + Ammonia <=> L-Arginine + NAD+ + H2O (R11031, EC 1.4.1.25). Catalysed by L-arginine dehydrogenase: KF707C_10270. Alternatively: 5-Guanidino-2-oxopentanoate + NADPH + H+ + Ammonia <=> L-Arginine + NADP+ + H2O (R11032, EC 1.4.1.25). Catalysed by L-arginine dehydrogenase: KF707C_10270.

## Reaction sequence 2 (genes listed for only part of it)
(1) Hydroxyproline <=> cis-4-Hydroxy-D-proline (R03296, EC 5.1.1.8). Catalysed by 4-hydroxyproline epimerase: KF707C_24900.
(2) cis-4-Hydroxy-D-proline => 1-Pyrroline-4-hydroxy-2-carboxylate. Reaction R11428. No gene is listed for this step.
(3) 1-Pyrroline-4-hydroxy-2-carboxylate => 2,5-Dioxopentanoate. 1-Pyrroline-4-hydroxy-2-carboxylate + H2O <=> 2,5-Dioxopentanoate + Ammonia (R02280, EC 3.5.4.22). Catalysed by 1-pyrroline-4-hydroxy-2-carboxylate deaminase: KF707C_24910.
(4) 2,5-Dioxopentanoate => 2-Oxoglutarate. 2,5-Dioxopentanoate + NADP+ + H2O <=> 2-Oxoglutarate + NADPH + H+ (R00264, EC 1.2.1.26). Catalysed by 2,5-dioxopentanoate dehydrogenase: KF707C_24920, KF707C_32180.

## Further reactions
  L-Arginine <=> D-Arginine (R00567, EC 5.1.1.10). Catalysed by amino-acid racemase: KF707C_52750.
  L-Alanine <=> D-Alanine (R00401, EC 5.1.1.1). Catalysed by alanine racemase: KF707C_51830, KF707C_55540.
  D-Alanine => D-Alanyl-D-alanine. ATP + 2 D-Alanine <=> ADP + Orthophosphate + D-Alanyl-D-alanine (R01150, EC 6.3.2.4). Catalysed by D-alanine-D-alanine ligase: KF707C_10060.
  L-Glutamine <=> D-Glutamine (R00579, EC 5.1.1.10). Catalysed by amino-acid racemase: KF707C_52750.
  D-Glutamine => D-Glutamate. D-Glutamine + H2O <=> D-Glutamate + Ammonia (R01579, EC 3.5.1.2). Catalysed by glutaminase: KF707C_33580.
  D-Glutamate => UDP-N-acetylmuramoyl-L-alanyl-D-glutamate. ATP + UDP-N-acetylmuramoyl-L-alanine + D-Glutamate <=> ADP + Orthophosphate + UDP-N-acetylmuramoyl-L-alanyl-D-glutamate (R02783, EC 6.3.2.9). Catalysed by UDP-N-acetylmuramoylalanine--D-glutamate ligase: KF707C_10020.
  L-Glutamate <=> D-Glutamate (R00260, EC 5.1.1.3). Catalysed by glutamate racemase: KF707C_48070.
  L-Serine <=> D-Serine (R00589, EC 5.1.1.10). Catalysed by amino-acid racemase: KF707C_52750.
  L-Ornithine <=> D-Ornithine (R00672, EC 5.1.1.10). Catalysed by amino-acid racemase: KF707C_52750.
  D-Phenylalanine => Phenylpyruvate. D-Phenylalanine + H2O + Quinone <=> Phenylpyruvate + Ammonia + Hydroquinone (R01374, EC 1.4.5.1). Catalysed by D-amino-acid dehydrogenase: KF707C_55560.
  L-Cysteine <=> D-Cysteine (R00903, EC 5.1.1.10). Catalysed by amino-acid racemase: KF707C_52750.
  D-Cysteine => Pyruvate. D-Cysteine + H2O <=> Hydrogen sulfide + Ammonia + Pyruvate (R01874, EC 4.4.1.15). Catalysed by D-cysteine desulfhydrase: KF707C_1860.
  LL-2,6-Diaminoheptanedioate <=> meso-2,6-Diaminoheptanedioate (R02735, EC 5.1.1.7). Catalysed by diaminopimelate epimerase: KF707C_55070.
  meso-2,6-Diaminoheptanedioate => L-Lysine. meso-2,6-Diaminoheptanedioate <=> L-Lysine + CO2 (R00451, EC 4.1.1.20). Catalysed by diaminopimelate decarboxylase: KF707C_11780, KF707C_55060.
  L-Lysine <=> D-Lysine (R00460, EC 5.1.1.10). Catalysed by amino-acid racemase: KF707C_52750.

The pathway described above: D-Amino acid metabolism - Metapseudomonas furukawaii
KEGG pathway pfuw00470
Class: Metabolism > Metabolism of other amino acids

## Modules complete in this genome
  D-Arginine racemization, D-arginine => L-arginine (M00947)
